Pathway: Streptomycin biosynthesis - Microbacterium esteraromaticum
KEGG pathway mest00521
Organism: Microbacterium esteraromaticum (Prokaryotes > Bacteria > Actinomycetota > Microbacterium)
Projected from a reference pathway through KEGG orthologs, so not all of it need apply to this organism.
Class: Metabolism > Biosynthesis of other secondary metabolites

Streptomycin is an aminocyclitol-aminoglycoside antibiotic produced by Streptomyces griseus. Streptomycin consists of aminocyclitol (streptidine), 6-deoxyhexose (streptose), and N-methyl-L-glucosamine moieties, which are formed by independent biosynthetic pathways. All of the moieties are derived from D-glucose. The streptidine moiety is synthesized via myo-inositol, which is then oxidized at C-1 and transaminated to give scyllo-inosamine. After phosphorylation, the compound is transamidinated by arginine. The same procedure is repeated at the C-3 position. The streptose moiety is made from D-glucose via a dTDP-glucose pathway. The exact biosynthetic route for the N-methyl-L-glucosamine moiety is unknown, though the biosynthetic gene cluster have been proposed.

## dTDP-L-Rha biosynthesis, Glc-1P => dTDP-L-Rha (module M00793, complete in this genome)
Step 1: D-Glucose 1-phosphate => dTDP-glucose. dTTP + D-Glucose 1-phosphate <=> Diphosphate + dTDP-glucose (R02328, EC 2.7.7.24). Catalysed by glucose-1-phosphate thymidylyltransferase: rfbA (PTQ19_03330).
Step 2: dTDP-glucose => dTDP-4-oxo-6-deoxy-D-glucose. dTDP-glucose <=> dTDP-4-oxo-6-deoxy-D-glucose + H2O (R06513, EC 4.2.1.46). Catalysed by dTDP-glucose 4,6-dehydratase: rfbB (PTQ19_03335).
Step 3: dTDP-4-oxo-6-deoxy-D-glucose <=> dTDP-4-dehydro-beta-L-rhamnose (R06514, EC 5.1.3.13). Catalysed by dTDP-4-dehydrorhamnose 3,5-epimerase/reductase: PTQ19_03340.
Step 4: dTDP-4-dehydro-beta-L-rhamnose => dTDP-L-rhamnose. dTDP-L-rhamnose + NADP+ <=> dTDP-4-dehydro-beta-L-rhamnose + NADPH + H+ (R02777, EC 1.1.1.133). Catalysed by dTDP-4-dehydrorhamnose 3,5-epimerase/reductase: PTQ19_03340.

## Further reactions
D-Glucose 1-phosphate <=> D-Glucose 6-phosphate (R08639, EC 5.4.2.2). Catalysed by phosphoglucomutase: pgm (PTQ19_13420).
1D-myo-Inositol 3-phosphate => myo-Inositol. 1D-myo-Inositol 3-phosphate + H2O <=> myo-Inositol + Orthophosphate (R01187, EC 3.1.3.25). Catalysed by myo-inositol-1(or 4)-monophosphatase: PTQ19_03040.
D-Glucose => D-Glucose 6-phosphate. ATP + D-Glucose <=> ADP + D-Glucose 6-phosphate (R00299, EC 2.7.1.2). Catalysed by glucokinase: PTQ19_00450, PTQ19_03895, PTQ19_06310, PTQ19_11890.

## Compounds on the reference map, across all species
D-Glucose; D-Glucose 6-phosphate; D-Glucose 1-phosphate; myo-Inositol; Streptomycin; dTDP-4-dehydro-beta-L-rhamnose; 2,4,6/3,5-Pentahydroxycyclohexanone; dTDP-glucose; Streptidine 6-phosphate; Streptomycin 6-phosphate; 1-Amino-1-deoxy-scyllo-inositol; Dihydrostreptomycin 6-phosphate; 1-Amino-1-deoxy-scyllo-inositol 4-phosphate; 1-Guanidino-1-deoxy-scyllo-inositol 4-phosphate; 1D-1-Guanidino-3-amino-1,3-dideoxy-scyllo-inositol; dTDP-L-rhamnose; dTDP-L-dihydrostreptose; 1D-myo-Inositol 3-phosphate; 1-Guanidino-1-deoxy-scyllo-inositol; 1D-1-Guanidino-1-deoxy-3-dehydro-scyllo-inositol; O-(1->4)-alpha-L-Dihydrostreptosyl-streptidine 6-phosphate; NDP-N-methyl-L-glucosamine; N1-Amidinostreptamine 6-phosphate; dTDP-4-oxo-6-deoxy-D-glucose

## Modules complete in this genome
dTDP-L-Rha biosynthesis, Glc-1P => dTDP-L-Rha (M00793)

## Related pathways
Polyketide sugar unit biosynthesis
